Cell Envelope Biosynthesis in Magnetofaba australis IT 1
Subsystem of EMBL GEMs Magnetofaba australis IT 1, a genome-scale metabolic model of Magnetofaba australis IT 1. It holds 111 reactions and 45 genes.
The model file names no subsystems; reactions are grouped by the subsystem or pathway that their identifiers have in BiGG, VMH, KEGG or MetaCyc, so a group may be only a fragment of its pathway.

reaction | equation | compartment | EC | gene rule | PMID
3-oxoacyl-[acyl-carrier-protein] reductase (n-C4:0) | Acetoacetyl-ACP + H+ + NADPH <=> (3R)-3-Hydroxyacyl-[acyl-carrier protein] + NADP+ | cytosol | 1.1.1.100 | WP_085441538.1 or WP_085441541.1 or WP_085441871.1 | -
3-hydroxyacyl-[acyl-carrier-protein] dehydratase (n-C4:0) | (3R)-3-Hydroxyacyl-[acyl-carrier protein] => But-2-enoyl-[acyl-carrier protein] + H2O | cytosol | 4.2.1.58 | WP_085441800.1 | -
Enoyl-[acyl-carrier-protein] reductase (NADH) (n-C4:0) | But-2-enoyl-[acyl-carrier protein] + H+ + NADH => Butyryl-ACP (n-C4:0ACP) + NAD+ | cytosol | 2.3.1.- | WP_085441365.1 or WP_085442590.1 | -
3-oxoacyl-[acyl-carrier-protein] synthase (n-C6:0) | Butyryl-ACP (n-C4:0ACP) + H+ + Malonyl-[acyl-carrier protein] => 3-Oxohexanoyl-[acyl-carrier protein] + Acyl carrier protein + CO2 | cytosol | 2.3.1.86 | WP_085441869.1 or WP_085442488.1 | -
3-oxoacyl-[acyl-carrier-protein] reductase (n-C6:0) | 3-Oxohexanoyl-[acyl-carrier protein] + H+ + NADPH <=> (R)-3-Hydroxyhexanoyl-[acyl-carrier protein] + NADP+ | cytosol | 2.3.1.86 | WP_085441538.1 or WP_085441541.1 or WP_085441871.1 | -
3-hydroxyacyl-[acyl-carrier-protein] dehydratase (n-C6:0) | (R)-3-Hydroxyhexanoyl-[acyl-carrier protein] => H2O + Trans-Hex-2-enoyl-[acyl-carrier protein] | cytosol | 4.2.1.59 | WP_085441800.1 | -
Enoyl-[acyl-carrier-protein] reductase (NADH) (n-C6:0) | H+ + NADH + Trans-Hex-2-enoyl-[acyl-carrier protein] => Hexanoyl-ACP (n-C6:0ACP) + NAD+ | cytosol | 2.3.1.- | WP_085441365.1 or WP_085442590.1 | -
3-oxoacyl-[acyl-carrier-protein] synthase (n-C8:0) | H+ + Hexanoyl-ACP (n-C6:0ACP) + Malonyl-[acyl-carrier protein] => 3-Oxooctanoyl-[acyl-carrier protein] + Acyl carrier protein + CO2 | cytosol | 2.3.1.86 | WP_085441869.1 or WP_085442488.1 | -
3-oxoacyl-[acyl-carrier-protein] reductase (n-C8:0) | 3-Oxooctanoyl-[acyl-carrier protein] + H+ + NADPH <=> (R)-3-Hydroxyoctanoyl-[acyl-carrier protein] + NADP+ | cytosol | 2.3.1.86 | WP_085441538.1 or WP_085441541.1 or WP_085441871.1 | -
3-hydroxyacyl-[acyl-carrier-protein] dehydratase (n-C8:0) | (R)-3-Hydroxyoctanoyl-[acyl-carrier protein] => H2O + Trans-Oct-2-enoyl-[acyl-carrier protein] | cytosol | 4.2.1.59 | WP_085441800.1 | -
Enoyl-[acyl-carrier-protein] reductase (NADH) (n-C8:0) | H+ + NADH + Trans-Oct-2-enoyl-[acyl-carrier protein] => NAD+ + Octanoyl-ACP (n-C8:0ACP) | cytosol | 2.3.1.- | WP_085441365.1 or WP_085442590.1 | -
3-oxoacyl-[acyl-carrier-protein] synthase (n-C10:0) | H+ + Malonyl-[acyl-carrier protein] + Octanoyl-ACP (n-C8:0ACP) => 3-Oxodecanoyl-[acyl-carrier protein] + Acyl carrier protein + CO2 | cytosol | 2.3.1.86 | WP_085441869.1 or WP_085442488.1 | -
3-oxoacyl-[acyl-carrier-protein] reductase (n-C10:0) | 3-Oxodecanoyl-[acyl-carrier protein] + H+ + NADPH <=> (R)-3-Hydroxydecanoyl-[acyl-carrier protein] + NADP+ | cytosol | 2.3.1.86 | WP_085441538.1 or WP_085441541.1 or WP_085441871.1 | -
3-hydroxyacyl-[acyl-carrier-protein] dehydratase (n-C10:0) | (R)-3-Hydroxydecanoyl-[acyl-carrier protein] => H2O + Trans-Dec-2-enoyl-[acyl-carrier protein] | cytosol | 4.2.1.59 | WP_085441800.1 | -
Enoyl-[acyl-carrier-protein] reductase (NADH) (n-C10:0) | H+ + NADH + Trans-Dec-2-enoyl-[acyl-carrier protein] => Decanoyl-ACP (n-C10:0ACP) + NAD+ | cytosol | 2.3.1.- | WP_085441365.1 or WP_085442590.1 | -
3-oxoacyl-[acyl-carrier-protein] synthase (n-C12:0) | Decanoyl-ACP (n-C10:0ACP) + H+ + Malonyl-[acyl-carrier protein] => 3-Oxododecanoyl-[acyl-carrier protein] + Acyl carrier protein + CO2 | cytosol | 2.3.1.86 | WP_085441869.1 or WP_085442488.1 | -
3-oxoacyl-[acyl-carrier-protein] reductase (n-C12:0) | 3-Oxododecanoyl-[acyl-carrier protein] + H+ + NADPH <=> (R)-3-Hydroxydodecanoyl-[acyl-carrier protein] + NADP+ | cytosol | 2.3.1.86 | WP_085441538.1 or WP_085441541.1 or WP_085441871.1 | -
3-hydroxyacyl-[acyl-carrier-protein] dehydratase (n-C12:0) | (R)-3-Hydroxydodecanoyl-[acyl-carrier protein] => H2O + Trans-Dodec-2-enoyl-[acyl-carrier protein] | cytosol | 4.2.1.59 | WP_085441800.1 | -
Enoyl-[acyl-carrier-protein] reductase (NADH) (n-C12:0) | H+ + NADH + Trans-Dodec-2-enoyl-[acyl-carrier protein] => Dodecanoyl-ACP (n-C12:0ACP) + NAD+ | cytosol | 2.3.1.- | WP_085441365.1 or WP_085442590.1 | -
3-oxoacyl-[acyl-carrier-protein] synthase (n-C14:0) | Dodecanoyl-ACP (n-C12:0ACP) + H+ + Malonyl-[acyl-carrier protein] => 3-Oxotetradecanoyl-[acyl-carrier protein] + Acyl carrier protein + CO2 | cytosol | 2.3.1.86 | WP_085441869.1 or WP_085442488.1 | -
3-oxoacyl-[acyl-carrier-protein] reductase (n-C14:0) | 3-Oxotetradecanoyl-[acyl-carrier protein] + H+ + NADPH <=> (R)-3-Hydroxytetradecanoyl-[acyl-carrier protein] + NADP+ | cytosol | 2.3.1.86 | WP_085441538.1 or WP_085441541.1 or WP_085441871.1 | -
3-hydroxyacyl-[acyl-carrier-protein] dehydratase (n-C14:0) | (R)-3-Hydroxytetradecanoyl-[acyl-carrier protein] => H2O + Trans-Tetradec-2-enoyl-[acyl-carrier protein] | cytosol | 4.2.1.59 | WP_085441800.1 | -
Enoyl-[acyl-carrier-protein] reductase (NADH) (n-C14:0) | H+ + NADH + Trans-Tetradec-2-enoyl-[acyl-carrier protein] => Myristoyl-ACP (n-C14:0ACP) + NAD+ | cytosol | 2.3.1.- | WP_085441365.1 or WP_085442590.1 | -
3-oxoacyl-[acyl-carrier-protein] synthase (n-C16:0) | H+ + Malonyl-[acyl-carrier protein] + Myristoyl-ACP (n-C14:0ACP) => 3-Oxohexadecanoyl-[acyl-carrier protein] + Acyl carrier protein + CO2 | cytosol | 2.3.1.86 | WP_085441869.1 or WP_085442488.1 | -
3-oxoacyl-[acyl-carrier-protein] reductase (n-C16:0) | 3-Oxohexadecanoyl-[acyl-carrier protein] + H+ + NADPH <=> R-3-hydroxypalmitoyl-[acyl-carrier protein] + NADP+ | cytosol | 2.3.1.86 | WP_085441538.1 or WP_085441541.1 or WP_085441871.1 | -
3-hydroxyacyl-[acyl-carrier-protein] dehydratase (n-C16:0) | R-3-hydroxypalmitoyl-[acyl-carrier protein] => H2O + Trans-Hexadec-2-enoyl-[acyl-carrier protein] | cytosol | 4.2.1.59 | WP_085441800.1 | -
Enoyl-[acyl-carrier-protein] reductase (NADH) (n-C16:0) | H+ + NADH + Trans-Hexadec-2-enoyl-[acyl-carrier protein] => NAD+ + Palmitoyl-ACP (n-C16:0ACP) | cytosol | 1.3.1.9 | WP_085441365.1 or WP_085442590.1 | -
3-oxoacyl-[acyl-carrier-protein] synthase (n-C18:0) | H+ + Malonyl-[acyl-carrier protein] + Palmitoyl-ACP (n-C16:0ACP) => 3-Oxooctadecanoyl-[acyl-carrier protein] + Acyl carrier protein + CO2 | cytosol | 2.3.1.41 | WP_085441869.1 or WP_085442488.1 | -
3-oxoacyl-[acyl-carrier-protein] reductase (n-C18:0) | 3-Oxooctadecanoyl-[acyl-carrier protein] + H+ + NADPH <=> (R)-3-Hydroxyoctadecanoyl-[acyl-carrier protein] + NADP+ | cytosol | 1.1.1.100 | WP_085441538.1 or WP_085441541.1 or WP_085441871.1 | -
3-hydroxyacyl-[acyl-carrier-protein] dehydratase (n-C18:0) | (R)-3-Hydroxyoctadecanoyl-[acyl-carrier protein] => H2O + Trans-octadec-2-enoyl-[acyl-carrier protein] | cytosol | 4.2.1.61 | WP_085441800.1 | -
Enoyl-[acyl-carrier-protein] reductase (NADH) (n-C18:0) | H+ + NADH + Trans-octadec-2-enoyl-[acyl-carrier protein] => NAD+ + Octadecanoyl-ACP (n-C18:0ACP) | cytosol | 1.3.1.9 | WP_085441365.1 or WP_085442590.1 | -
Enoyl-[acyl-carrier-protein] reductase (NADPH) (n-C18:0) | H+ + NADPH + Trans-octadec-2-enoyl-[acyl-carrier protein] => NADP+ + Octadecanoyl-ACP (n-C18:0ACP) | cytosol | 1.3.1.10 | WP_085441365.1 | -
Acyl-[acyl-carrier-protein] synthetase (n-C14:0) | Acyl carrier protein + ATP + Tetradecanoate (n-C14:0) => AMP + Myristoyl-ACP (n-C14:0ACP) + Diphosphate | cytosol | 6.2.1.20 | WP_085443458.1 or (WP_085441870.1 and WP_085443458.1) | -
Acyl-[acyl-carrier-protein] synthetase  (n-C14:1) | Acyl carrier protein + ATP + Tetradecenoate (n-C14:1) => AMP + Diphosphate + Cis-tetradec-7-enoyl-[acyl-carrier protein] (n-C14:1) | cytosol | 6.2.1.20 | WP_085443458.1 or (WP_085441870.1 and WP_085443458.1) | -
3-oxoacyl-[acyl-carrier-protein] synthase (n-C16:1) | H+ + Malonyl-[acyl-carrier protein] + Cis-tetradec-7-enoyl-[acyl-carrier protein] (n-C14:1) => 3-oxo-cis-palm-9-eoyl-[acyl-carrier protein] + Acyl carrier protein + CO2 | cytosol | 2.3.1.41 | WP_085441869.1 or WP_085442488.1 | -
3-oxoacyl-[acyl-carrier-protein] reductase (n-C16:1) | 3-oxo-cis-palm-9-eoyl-[acyl-carrier protein] + H+ + NADPH => (R)-3-hydroxy-cis-palm-9-eoyl-[acyl-carrier protein] + NADP+ | cytosol | 1.1.1.100 | WP_085441538.1 or WP_085441541.1 or WP_085441871.1 | -
3-hydroxyacyl-[acyl-carrier-protein] dehydratase (n-C16:1) | (R)-3-hydroxy-cis-palm-9-eoyl-[acyl-carrier protein] => H2O + Trans-3-cis-9-palmitoleoyl-[acyl-carrier protein] | cytosol | 4.2.1.61 | WP_085441800.1 | -
Enoyl-[acyl-carrier-protein] reductase (NADH) (n-C16:1) | H+ + NADH + Trans-3-cis-9-palmitoleoyl-[acyl-carrier protein] => Cis-hexadec-9-enoyl-[acyl-carrier protein] (n-C16:1) + NAD+ | cytosol | 1.3.1.9 | WP_085441365.1 or WP_085442590.1 | -
3-oxoacyl-[acyl-carrier-protein] synthase (n-C18:1) | H+ + Cis-hexadec-9-enoyl-[acyl-carrier protein] (n-C16:1) + Malonyl-[acyl-carrier protein] => 3-oxo-cis-vacc-11-enoyl-[acyl-carrier protein] + Acyl carrier protein + CO2 | cytosol | 2.3.1.179 | WP_085441869.1 or WP_085442488.1 | -
3-oxoacyl-[acyl-carrier-protein] reductase (n-C18:1) | 3-oxo-cis-vacc-11-enoyl-[acyl-carrier protein] + H+ + NADPH => (R)-3-hydroxy-cis-vacc-11-enoyl-[acyl-carrier protein] + NADP+ | cytosol | 1.1.1.100 | WP_085441538.1 or WP_085441541.1 or WP_085441871.1 | -
3-hydroxyacyl-[acyl-carrier-protein] dehydratase (n-C18:1) | (R)-3-hydroxy-cis-vacc-11-enoyl-[acyl-carrier protein] => H2O + Trans-3-cis-11-vacceoyl-[acyl-carrier protein] | cytosol | 4.2.1.61 | WP_085441800.1 | -
Enoyl-[acyl-carrier-protein] reductase (NADH) (n-C18:1) | H+ + NADH + Trans-3-cis-11-vacceoyl-[acyl-carrier protein] => NAD+ + Cis-octadec-11-enoyl-[acyl-carrier protein] (n-C18:1) | cytosol | 1.3.1.9 | WP_085441365.1 or WP_085442590.1 | -
Enoyl-[acyl-carrier-protein] reductase (NADPH) (n-C18:1) | H+ + NADPH + Trans-3-cis-11-vacceoyl-[acyl-carrier protein] => NADP+ + Cis-octadec-11-enoyl-[acyl-carrier protein] (n-C18:1) | cytosol | 1.3.1.10 | WP_085441365.1 | -
Acyl-[acyl-carrier-protein] synthetase  (n-C16:0) | Acyl carrier protein + ATP + Hexadecanoate (n-C16:0) => AMP + Palmitoyl-ACP (n-C16:0ACP) + Diphosphate | cytosol | 6.2.1.20 | WP_085443458.1 or (WP_085441870.1 and WP_085443458.1) | -
Acyl-[acyl-carrier-protein] synthetase  (n-C16:1) | Acyl carrier protein + ATP + Hexadecenoate (n-C16:1) => AMP + Cis-hexadec-9-enoyl-[acyl-carrier protein] (n-C16:1) + Diphosphate | cytosol | - | WP_085443458.1 or (WP_085441870.1 and WP_085443458.1) | -
Acyl-[acyl-carrier-protein] synthetase  (n-C18:1) | Acyl carrier protein + ATP + Octadecenoate (n-C18:1) => AMP + Cis-octadec-11-enoyl-[acyl-carrier protein] (n-C18:1) + Diphosphate | cytosol | - | WP_085443458.1 or (WP_085441870.1 and WP_085443458.1) | -
Acyl-[acyl-carrier-protein] synthetase  (n-C18:0) | Acyl carrier protein + ATP + Octadecanoate (n-C18:0) => AMP + Octadecanoyl-ACP (n-C18:0ACP) + Diphosphate | cytosol | 6.2.1.20 | WP_085441870.1 and WP_085443458.1 | -
Acyl-[acyl-carrier-protein] synthetase  (n-C12:0) | Acyl carrier protein + ATP + Dodecanoate (n-C12:0) => AMP + Dodecanoyl-ACP (n-C12:0ACP) + Diphosphate | cytosol | 6.2.1. | WP_085441870.1 and WP_085443458.1 | -
Acyl-[acyl-carrier-protein] synthetase  (n-C10:0) | Acyl carrier protein + ATP + Decanoate (n-C10:0) => AMP + Decanoyl-ACP (n-C10:0ACP) + Diphosphate | cytosol | 6.2.1.20 | WP_085441870.1 and WP_085443458.1 | -
Acyl-[acyl-carrier-protein] synthetase  (n-C8:0) | Acyl carrier protein + ATP + Octanoate (n-C8:0) => AMP + Octanoyl-ACP (n-C8:0ACP) + Diphosphate | cytosol | 6.2.1. | WP_085441870.1 and WP_085443458.1 | -
Fatty-acyl-ACP hydrolase | H2O + Octanoyl-ACP (n-C8:0ACP) => Acyl carrier protein + H+ + Octanoate (n-C8:0) | cytosol | 3.1.2.21 | - | -
Enoyl-[acyl-carrier-protein] reductase (NADPH) (n-C16:1) | H+ + NADPH + Trans-3-cis-9-palmitoleoyl-[acyl-carrier protein] => Cis-hexadec-9-enoyl-[acyl-carrier protein] (n-C16:1) + NADP+ | cytosol | 1.3.1.10 | WP_085441365.1 | -
Enoyl-[acyl-carrier-protein] reductase (NADPH) (n-C16:0) | H+ + NADPH + Trans-Hexadec-2-enoyl-[acyl-carrier protein] => NADP+ + Palmitoyl-ACP (n-C16:0ACP) | cytosol | 1.3.1.10 | WP_085441365.1 | -
Enoyl-[acyl-carrier-protein] reductase (NADPH) (n-C14:0) | H+ + NADPH + Trans-Tetradec-2-enoyl-[acyl-carrier protein] => Myristoyl-ACP (n-C14:0ACP) + NADP+ | cytosol | 2.3.1.86 | WP_085441365.1 | -
Enoyl-[acyl-carrier-protein] reductase (NADPH) (n-C12:0) | H+ + NADPH + Trans-Dodec-2-enoyl-[acyl-carrier protein] => Dodecanoyl-ACP (n-C12:0ACP) + NADP+ | cytosol | 2.3.1.86 | WP_085441365.1 | -
Enoyl-[acyl-carrier-protein] reductase (NADPH) (n-C10:0) | H+ + NADPH + Trans-Dec-2-enoyl-[acyl-carrier protein] => Decanoyl-ACP (n-C10:0ACP) + NADP+ | cytosol | 2.3.1.86 | WP_085441365.1 | -
Trans-2-decenoyl-ACP isomerase | Trans-Dec-2-enoyl-[acyl-carrier protein] <=> Cis-dec-3-enoyl-[acyl-carrier protein] (n-C10:1) | cytosol | - | WP_085441800.1 | -
3-oxoacyl-[acyl-carrier-protein] synthase (n-C12:1) | Cis-dec-3-enoyl-[acyl-carrier protein] (n-C10:1) + H+ + Malonyl-[acyl-carrier protein] => 3-oxo-cis-dodec-5-enoyl-[acyl-carrier protein] + Acyl carrier protein + CO2 | cytosol | 2.3.1.41 | WP_085441869.1 or WP_085442488.1 | -
3-oxoacyl-[acyl-carrier-protein] reductase (n-C12:1) | 3-oxo-cis-dodec-5-enoyl-[acyl-carrier protein] + H+ + NADPH => (R)-3-hydroxy-cis-dodec-5-enoyl-[acyl-carrier protein] + NADP+ | cytosol | 1.1.1.100 | WP_085441538.1 or WP_085441541.1 or WP_085441871.1 | -
3-hydroxyacyl-[acyl-carrier-protein] dehydratase (n-C12:1) | (R)-3-hydroxy-cis-dodec-5-enoyl-[acyl-carrier protein] => H2O + Trans-3-cis-5-dodecenoyl-[acyl-carrier protein] | cytosol | 4.2.1.61 | WP_085441800.1 | -
Enoyl-[acyl-carrier-protein] reductase (NADH) (n-C12:1) | H+ + NADH + Trans-3-cis-5-dodecenoyl-[acyl-carrier protein] => Cis-dodec-5-enoyl-[acyl-carrier protein] (n-C12:1) + NAD+ | cytosol | 1.3.1.9 | WP_085441365.1 or WP_085442590.1 | -
3-oxoacyl-[acyl-carrier-protein] synthase (n-C14:1) | Cis-dodec-5-enoyl-[acyl-carrier protein] (n-C12:1) + H+ + Malonyl-[acyl-carrier protein] => 3-oxo-cis-myristol-7-eoyl-[acyl-carrier protein] + Acyl carrier protein + CO2 | cytosol | 2.3.1.41 | WP_085441869.1 or WP_085442488.1 | -
3-oxoacyl-[acyl-carrier-protein] reductase (n-C14:1) | 3-oxo-cis-myristol-7-eoyl-[acyl-carrier protein] + H+ + NADPH => (R)-3-hydroxy-cis-myristol-7-eoyl-[acyl-carrier protein] + NADP+ | cytosol | 1.1.1.100 | WP_085441538.1 or WP_085441541.1 or WP_085441871.1 | -
3-hydroxyacyl-[acyl-carrier-protein] dehydratase (n-C14:1) | (R)-3-hydroxy-cis-myristol-7-eoyl-[acyl-carrier protein] => H2O + Trans-3-cis-7-myristoleoyl-[acyl-carrier protein] | cytosol | 4.2.1.61 | WP_085441800.1 | -
Enoyl-[acyl-carrier-protein] reductase (NADH) (n-C14:1) | H+ + NADH + Trans-3-cis-7-myristoleoyl-[acyl-carrier protein] => NAD+ + Cis-tetradec-7-enoyl-[acyl-carrier protein] (n-C14:1) | cytosol | 1.3.1.9 | WP_085441365.1 or WP_085442590.1 | -
Enoyl-[acyl-carrier-protein] reductase (NADPH) (n-C14:1) | H+ + NADPH + Trans-3-cis-7-myristoleoyl-[acyl-carrier protein] => NADP+ + Cis-tetradec-7-enoyl-[acyl-carrier protein] (n-C14:1) | cytosol | 1.3.1.10 | WP_085441365.1 | -
Enoyl-[acyl-carrier-protein] reductase (NADPH) (n-C12:1) | H+ + NADPH + Trans-3-cis-5-dodecenoyl-[acyl-carrier protein] => Cis-dodec-5-enoyl-[acyl-carrier protein] (n-C12:1) + NADP+ | cytosol | 1.3.1.10 | WP_085441365.1 | -
Enoyl-[acyl-carrier-protein] reductase (NADPH) (n-C8:0) | H+ + NADPH + Trans-Oct-2-enoyl-[acyl-carrier protein] => NADP+ + Octanoyl-ACP (n-C8:0ACP) | cytosol | 2.3.1.86 | WP_085441365.1 | -
Enoyl-[acyl-carrier-protein] reductase (NADPH) (n-C6:0) | H+ + NADPH + Trans-Hex-2-enoyl-[acyl-carrier protein] => Hexanoyl-ACP (n-C6:0ACP) + NADP+ | cytosol | 2.3.1.86 | WP_085441365.1 | -
Enoyl-[acyl-carrier-protein] reductase (NADPH) (n-C4:0) | But-2-enoyl-[acyl-carrier protein] + H+ + NADPH => Butyryl-ACP (n-C4:0ACP) + NADP+ | cytosol | 2.3.1.86 | WP_085441365.1 | -
D-alanine-D-alanine ligase (reversible) | 2 D-Alanine + ATP <=> ADP + D-Alanyl-D-alanine + H+ + Phosphate | cytosol | 6.3.2.4 | WP_085440988.1 | -
UDP-N-acetylmuramoyl-L-alanyl-D-glutamyl-meso-2,6-diaminopimeloyl-D-alanyl-D-alanine synthetase | D-Alanyl-D-alanine + ATP + UDP-N-acetylmuramoyl-L-alanyl-D-gamma-glutamyl-meso-2,6-diaminopimelate => ADP + H+ + Phosphate + UDP-N-acetylmuramoyl-L-alanyl-D-glutamyl-meso-2,6-diaminopimeloyl-D-alanyl-D-alanine | cytosol | 6.3.2.10 | WP_085441002.1 | -
Phospho-N-acetylmuramoyl-pentapeptide-transferase (meso-2,6-diaminopimelate) | Undecaprenyl phosphate + UDP-N-acetylmuramoyl-L-alanyl-D-glutamyl-meso-2,6-diaminopimeloyl-D-alanyl-D-alanine => Undecaprenyl-diphospho-N-acetylmuramoyl-L-alanyl-D-glutamyl-meso-2,6-diaminopimeloyl-D-alanyl-D-alanine + UMP | cytosol | 2.7.8.13 | WP_085441001.1 | -
UDP-N-acetylglucosamine-N-acetylmuramyl-(pentapeptide)pyrophosphoryl-undecaprenol N-acetylglucosamine transferase | UDP-N-acetyl-D-glucosamine + Undecaprenyl-diphospho-N-acetylmuramoyl-L-alanyl-D-glutamyl-meso-2,6-diaminopimeloyl-D-alanyl-D-alanine => H+ + Undecaprenyl-diphospho-N-acetylmuramoyl-(N-acetylglucosamine)-L-ala-D-glu-meso-2,6-diaminopimeloyl-D-ala-D-ala + UDP | cytosol | 2.4.1.227 | WP_085440995.1 | -
Fatty-acid-CoA thioesterase (decanoate) | Decanoyl-CoA (n-C10:0CoA) + H2O => CoA + Decanoate (n-C10:0) + H+ | cytosol | 3.1.2.2 | - | -
Fatty-acid-CoA thioesterase (tetradecanoate) | H2O + Tetradecanoyl-CoA (n-C14:0CoA) => CoA + H+ + Tetradecanoate (n-C14:0) | cytosol | 3.1.2.2 | - | -
Fatty-acid-CoA ligase (dodecanoate transport via vectoral Co-A coupling) | ATP [cytosol] + CoA [cytosol] + Dodecanoate (n-C12:0) [periplasm] + H+ [periplasm] => AMP [cytosol] + Dodecanoyl-CoA (n-C12:0CoA) [cytosol] + H+ [cytosol] + Diphosphate [cytosol] | several | - | - | -
Fatty-acid-CoA ligase (tetradecenoate transport via vectoral Co-A coupling) | ATP [cytosol] + CoA [cytosol] + H+ [periplasm] + Tetradecenoate (n-C14:1) [periplasm] => AMP [cytosol] + H+ [cytosol] + Diphosphate [cytosol] + Tetradecenoyl-CoA (n-C14:1CoA) [cytosol] | several | - | - | -
Fatty-acid-CoA ligase (hexadecenoate transport via vectoral Co-A coupling) | ATP [cytosol] + CoA [cytosol] + H+ [periplasm] + Hexadecenoate (n-C16:1) [periplasm] => AMP [cytosol] + H+ [cytosol] + Hexadecenoyl-CoA (n-C16:1CoA) [cytosol] + Diphosphate [cytosol] | several | - | - | -
Fatty-acid-CoA thioesterase (hexadecenoate) | H2O + Hexadecenoyl-CoA (n-C16:1CoA) => CoA + H+ + Hexadecenoate (n-C16:1) | cytosol | - | - | -
Glucosamine-1-phosphate N-acetyltransferase | Acetyl-CoA + D-Glucosamine 1-phosphate => N-Acetyl-D-glucosamine 1-phosphate + CoA + H+ | cytosol | 2.3.1.157 | WP_085445759.1 or WP_085446240.1 or WP_085446755.1 | -
UDP-N-acetylglucosamine diphosphorylase | N-Acetyl-D-glucosamine 1-phosphate + H+ + UTP => Diphosphate + UDP-N-acetyl-D-glucosamine | cytosol | 2.7.7.23 | WP_085445759.1 or WP_085446240.1 or WP_085446755.1 | -
UDP-N-acetylglucosamine 1-carboxyvinyltransferase | Phosphoenolpyruvate + UDP-N-acetyl-D-glucosamine => Phosphate + UDP-N-acetyl-3-O-(1-carboxyvinyl)-D-glucosamine | cytosol | 2.5.1.7 | WP_085442292.1 | -
UDP-N-acetylenolpyruvoylglucosamine reductase | H+ + NADPH + UDP-N-acetyl-3-O-(1-carboxyvinyl)-D-glucosamine => NADP+ + UDP-N-acetylmuramate | cytosol | 1.3.1.98 | WP_085440991.1 | -
UDP-N-acetylmuramoyl-L-alanine synthetase | L-Alanine + ATP + UDP-N-acetylmuramate => ADP + H+ + Phosphate + UDP-N-acetylmuramoyl-L-alanine | cytosol | 6.3.2.8 | WP_085440993.1 | -
UDP-N-acetylmuramoyl-L-alanyl-D-glutamate synthetase | ATP + D-Glutamate + UDP-N-acetylmuramoyl-L-alanine => ADP + H+ + Phosphate + UDP-N-acetylmuramoyl-L-alanyl-D-glutamate | cytosol | 6.3.2.9 | WP_085440999.1 | -
UDP-N-acetylmuramoyl-L-alanyl-D-glutamyl-meso-2,6-diaminopimelate synthetase | Meso-2,6-Diaminoheptanedioate + ATP + UDP-N-acetylmuramoyl-L-alanyl-D-glutamate => ADP + H+ + Phosphate + UDP-N-acetylmuramoyl-L-alanyl-D-gamma-glutamyl-meso-2,6-diaminopimelate | cytosol | 6.3.2.13 | WP_085441004.1 | -
Alpha-D-glucose cytidylyltransferase | CTP + D-Glucose 1-phosphate + H+ <=> Diphosphate + CDP-glucose | cytosol | 2.7.7.33 | WP_085444741.1 | -
CDP glucose 4 6 dehydratase | CDP-glucose => H2O + CDP-4-dehydro-6-deoxy-D-glucose | cytosol | 4.2.1.45 | - | -
CDP 4 dehydro 6 deoxyglucose reductase | H+ + NADH + CDP-4-dehydro-6-deoxy-D-glucose => H2O + NAD+ + CDP-4-dehydro-3-6-dideoxy-D-glucose | cytosol | - | - | -
CDP abequose synthase | H+ + NADH + CDP-4-dehydro-3-6-dideoxy-D-glucose => NAD+ + CDP-abequose | cytosol | - | - | -
Abequosyl transferase | CDP-abequose + Undecaprenyl diphosphate galactose-rhamnose-mannose => CDP + H+ + Undecaprenyl diphosphate galactose-rhamnose-mannose-abequose | cytosol | - | - | -
O-antigen Acetyl-Transferase | Acetyl-CoA + Undecaprenyl diphosphate galactose-rhamnose-mannose-abequose => CoA + Undecaprenyl diphosphate galactose-rhamnose-mannose-abequose-acetyl | cytosol | - | - | -
Glucose-1-phosphate thymidylyltransferase | DTTP + D-Glucose 1-phosphate + H+ => DTDPglucose + Diphosphate | cytosol | 2.7.7.24 | WP_085441453.1 or WP_085444741.1 or WP_085446274.1 or WP_085446279.1 | -
DTDPglucose 4,6-dehydratase | DTDPglucose => DTDP-4-dehydro-6-deoxy-D-glucose + H2O | cytosol | 4.2.1.46 | WP_085441452.1 or WP_085444413.1 or WP_085444440.1 | -
DTDP-4-dehydrorhamnose 3,5-epimerase | DTDP-4-dehydro-6-deoxy-D-glucose => DTDP-4-dehydro-6-deoxy-L-mannose | cytosol | 5.1.3.13 | WP_085441832.1 or WP_085441972.1 | -
DTDP-4-dehydrorhamnose reductase | DTDP-4-dehydro-6-deoxy-L-mannose + H+ + NADPH => DTDP-L-rhamnose + NADP+ | cytosol | 1.1.1.133 | WP_085441971.1 or WP_085442311.1 | -
Rhamnosyl transferase | DTDP-L-rhamnose + Undecaprenyl diphosphate galactose => DTDP + H+ + Undecaprenyl diphosphate galactose-rhamnose | cytosol | - | - | -
Mannosyl transferase | GDP-D-mannose + Undecaprenyl diphosphate galactose-rhamnose => GDP + H+ + Undecaprenyl diphosphate galactose-rhamnose-mannose | cytosol | - | - | -
UTP-glucose-1-phosphate uridylyltransferase (irreversible) | D-Glucose 1-phosphate + H+ + UTP => Diphosphate + UDPglucose | cytosol | 2.7.7.9 | WP_085441206.1 | -
UDPglucose 6-dehydrogenase | H2O + 2 NAD+ + UDPglucose => 3 H+ + 2 NADH + UDP-D-glucuronate | cytosol | 1.1.1.22 | WP_085440504.1 | -
Glutamine-fructose-6-phosphate transaminase | D-Fructose 6-phosphate + L-Glutamine => D-Glucosamine 6-phosphate + L-Glutamate | cytosol | 2.6.1.16 | WP_085443182.1 | -
Phosphoglucosamine mutase | D-Glucosamine 1-phosphate <=> D-Glucosamine 6-phosphate | cytosol | 5.4.2.10 | WP_085444012.1 | -
Glutamate racemase | D-Glutamate <=> L-Glutamate | cytosol | 5.1.1.3 | WP_085446204.1 | -
Mannose-1-phosphate guanylyltransferase (GDP) | GDP + H+ + D-Mannose 1-phosphate => GDP-D-mannose + Phosphate | cytosol | 2.7.7.22 | WP_085441836.1 or WP_085444618.1 | -
GDP-mannose mannosyl hydrolase | GDP-D-mannose + H2O => GDP + H+ + D-Mannose | cytosol | - | - | -
Myo-inositol 1-phosphatase | H2O + 1D-myo-Inositol 1-phosphate => Myo-Inositol + Phosphate | cytosol | 3.1.3.25 | WP_085440566.1 or WP_085441236.1 | -
Undecaprenyl-diphosphatase | H2O + Undecaprenyl diphosphate => H+ + Phosphate + Undecaprenyl phosphate | cytosol | - | WP_085442452.1 | -
Undecaprenol-phosphate galactosephosphotransferase | 2 H+ + Undecaprenyl phosphate + UDPgalactose => UMP + Undecaprenyl diphosphate galactose | cytosol | - | - | -
Undecaprenyl phosphate 4-amino-4-deoxy L-arabinose synthase | Undecaprenyl phosphate + Uridine 5''-diphospho-{beta}-4-deoxy-4-amino-L-arabinose => Undecaprenyl phosphate-4-amino-4-deoxy-L-arabinose + UDP | cytosol | - | WP_085441830.1 or WP_085444732.1 | -
Undecaprenyl-diphosphatase (periplasm) | H2O + Undecaprenyl diphosphate => H+ + Phosphate + Undecaprenyl phosphate | extracellular space | - | WP_085442452.1 | -

Genes: WP_085441800.1, WP_085441538.1, WP_085441541.1, WP_085441871.1, WP_085441869.1, WP_085442488.1, WP_085443458.1, WP_085441870.1, WP_085440988.1, WP_085441365.1, WP_085442590.1, WP_085445759.1, WP_085446240.1, WP_085446755.1, WP_085444741.1, WP_085441453.1, WP_085446274.1, WP_085446279.1, WP_085441206.1, WP_085443182.1, WP_085446204.1, WP_085441836.1, WP_085444618.1, WP_085440566.1, WP_085441236.1, WP_085441001.1, WP_085444012.1, WP_085441832.1, WP_085441972.1, WP_085441971.1, WP_085442311.1, WP_085441452.1, WP_085444413.1, WP_085444440.1, WP_085441004.1, WP_085442292.1, WP_085440995.1, WP_085440999.1, WP_085440993.1, WP_085440991.1, WP_085442452.1, WP_085440504.1, WP_085441002.1, WP_085441830.1, WP_085444732.1